Pathway: Alanine, aspartate and glutamate metabolism - Cohnella abietis
KEGG pathway cohn00250
Organism: Cohnella abietis (Prokaryotes > Bacteria > Bacilli > Cohnella)
The steps and any description are KEGG's general ones. This genome's genes are matched to them by orthology.
Class: Metabolism > Amino acid metabolism

Reactions
  4-Aminobutanoate <=> Succinate semialdehyde. 4-Aminobutanoate + 2-Oxoglutarate <=> Succinate semialdehyde + L-Glutamate (R01648, EC 2.6.1.19). Catalysed by 4-aminobutyrate aminotransferase: KCTCHS21_20480.
  L-Glutamate <=> Ammonia + 2-Oxoglutarate. L-Glutamate + NADP+ + H2O <=> 2-Oxoglutarate + Ammonia + NADPH + H+ (R00248, EC 1.4.1.13, 1.4.1.4). Catalysed by glutamate dehydrogenase (NADP+): KCTCHS21_35740; glutamate synthase (NADPH) large chain: KCTCHS21_11510; glutamate synthase (NADPH) small chain: gltB (KCTCHS21_30890).
  L-Glutamine + 2-Oxoglutarate => L-Glutamate. 2 L-Glutamate + NADP+ <=> L-Glutamine + 2-Oxoglutarate + NADPH + H+ (R00114, EC 1.4.1.13). Catalysed by glutamate synthase (NADPH) large chain: KCTCHS21_11510; glutamate synthase (NADPH) small chain: gltB.
  L-Glutamate => L-Glutamine. ATP + L-Glutamate + Ammonia <=> ADP + Orthophosphate + L-Glutamine (R00253, EC 6.3.1.2). Catalysed by glutamine synthetase: glnA_1 (KCTCHS21_16370), glnA_2 (KCTCHS21_30500).
  L-Glutamine => Ammonia + L-Glutamate. L-Glutamine + H2O <=> L-Glutamate + Ammonia (R00256, EC 3.5.1.2, 6.3.5.5). Catalysed by carbamoyl-phosphate synthase large subunit: carB (KCTCHS21_40450); carbamoyl-phosphate synthase small subunit: pyrAA (KCTCHS21_40460); phosphoribosylformylglycinamidine synthase subunit PurQ / glutaminase: purQ (KCTCHS21_51060).
  L-Glutamine => Carbamoyl phosphate. 2 ATP + L-Glutamine + HCO3- + H2O <=> 2 ADP + Orthophosphate + L-Glutamate + Carbamoyl phosphate (R00575, EC 6.3.5.5). Catalysed by carbamoyl-phosphate synthase large subunit: carB; carbamoyl-phosphate synthase small subunit: pyrAA.
  2-Oxoglutaramate => 2-Oxoglutarate. 2-Oxoglutaramate + H2O <=> 2-Oxoglutarate + Ammonia (R00269, EC 3.5.1.3). Catalysed by omega-amidase: KCTCHS21_26570.
  L-Glutamine => D-Glucosamine 6-phosphate. L-Glutamine + D-Fructose 6-phosphate <=> L-Glutamate + D-Glucosamine 6-phosphate (R00768, EC 2.6.1.16). Catalysed by glutamine---fructose-6-phosphate transaminase (isomerizing): KCTCHS21_17870, KCTCHS21_53780.
  L-Glutamine => 5-Phosphoribosylamine. 5-Phosphoribosylamine + Diphosphate + L-Glutamate <=> L-Glutamine + 5-Phospho-alpha-D-ribose 1-diphosphate + H2O (R01072, EC 2.4.2.14). Catalysed by amidophosphoribosyltransferase: purF (KCTCHS21_51040).
  Pyruvate => L-Alanine. L-Alanine + NAD+ + H2O <=> Pyruvate + Ammonia + NADH + H+ (R00396, EC 1.4.1.1). Catalysed by alanine dehydrogenase: ald (KCTCHS21_25190).
  2-Oxosuccinamate => Oxaloacetate. 2-Oxosuccinamate + H2O <=> Oxaloacetate + Ammonia (R00348, EC 3.5.1.3). Catalysed by omega-amidase: KCTCHS21_26570.
  L-Aspartate => Oxaloacetate. L-Aspartate + H2O + Oxygen <=> Oxaloacetate + Ammonia + Hydrogen peroxide (R00357, EC 1.4.3.16). Catalysed by L-aspartate oxidase: nadB (KCTCHS21_00770).
  L-Asparagine => L-Aspartate. L-Asparagine + H2O <=> L-Aspartate + Ammonia (R00485, EC 3.5.1.1). Catalysed by L-asparaginase: KCTCHS21_49000.
  L-Aspartate => Fumarate. L-Aspartate <=> Fumarate + Ammonia (R00490, EC 4.3.1.1). Catalysed by aspartate ammonia-lyase: aspA (KCTCHS21_44910).
  L-Aspartate <=> L-Asparagine. ATP + L-Aspartate + L-Glutamine + H2O <=> AMP + Diphosphate + L-Asparagine + L-Glutamate (R00578, EC 6.3.5.4). Catalysed by asparagine synthase (glutamine-hydrolysing): KCTCHS21_18390.
  L-Aspartate => N6-(1,2-Dicarboxyethyl)-AMP. GTP + IMP + L-Aspartate <=> GDP + Orthophosphate + N6-(1,2-Dicarboxyethyl)-AMP (R01135, EC 6.3.4.4). Catalysed by adenylosuccinate synthase: purA_1 (KCTCHS21_41770), purA_2 (KCTCHS21_61710).
  N6-(1,2-Dicarboxyethyl)-AMP => Fumarate. N6-(1,2-Dicarboxyethyl)-AMP <=> Fumarate + AMP (R01083, EC 4.3.2.2). Catalysed by adenylosuccinate lyase: purB (KCTCHS21_51090).
  L-Aspartate => N-Carbamoyl-L-aspartate. Carbamoyl phosphate + L-Aspartate <=> Orthophosphate + N-Carbamoyl-L-aspartate (R01397, EC 2.1.3.2). Catalysed by aspartate carbamoyltransferase catalytic subunit: KCTCHS21_05410.
  L-Aspartate => N-(L-Arginino)succinate. ATP + L-Citrulline + L-Aspartate <=> AMP + Diphosphate + N-(L-Arginino)succinate (R01954, EC 6.3.4.5). Catalysed by argininosuccinate synthase: argG (KCTCHS21_55140).
  N-(L-Arginino)succinate => Fumarate. N-(L-Arginino)succinate <=> Fumarate + L-Arginine (R01086, EC 4.3.2.1). Catalysed by argininosuccinate lyase: argH (KCTCHS21_55130).
